Tetrahydrofolate interconversion in Carnobacterium viridans

Class: One-carbon metabolism. Proteins placed by automatic annotation (unreviewed entries).

Member: glycine hydroxymethyltransferase (EC 2.1.2.1). Genes: glyA (SAMN04487752_1070, A0A1H0YPP1)
  (6R)-5,10-methylene-5,6,7,8-tetrahydrofolate + glycine + H2O = (6S)-5,6,7,8-tetrahydrofolate + L-serine [RHEA:15481]
Member: formate--tetrahydrofolate ligase (EC 6.3.4.3). Genes: fhs (SAMN04487752_1306, A0A1H0Z3R0)
  (6S)-5,6,7,8-tetrahydrofolate + formate + ATP = (6R)-10-formyltetrahydrofolate + ADP + phosphate [RHEA:20221]
Member: methenyltetrahydrofolate cyclohydrolase (EC 3.5.4.9); methylenetetrahydrofolate dehydrogenase (NADP(+)) (EC 1.5.1.5). Genes: folD (SAMN04487752_2481, A0A1H1B936)
  (6R)-5,10-methenyltetrahydrofolate + H2O = (6R)-10-formyltetrahydrofolate + H(+) [RHEA:23700]
  (6R)-5,10-methylene-5,6,7,8-tetrahydrofolate + NADP(+) = (6R)-5,10-methenyltetrahydrofolate + NADPH [RHEA:22812]
